Organism: Geodermatophilus amargosae. Proteins placed by automatic annotation (unreviewed entries).

Sub-pathway: D-glyceraldehyde 3-phosphate and glycerone phosphate from D-glucose
Step 2 of 4: glucose-6-phosphate isomerase (EC 5.3.1.9). Genes: pgi (SAMN05660657_00614, A0A1I6XS49), pgi (SAMN05660657_05160, A0A1I7D1D3)
  alpha-D-glucose 6-phosphate = beta-D-fructose 6-phosphate [RHEA:11816]
Step 3 of 4: diphosphate--fructose-6-phosphate 1-phosphotransferase (EC 2.7.1.90). Genes: pfp (SAMN05660657_02971, A0A1I7AQS4)
  beta-D-fructose 6-phosphate + diphosphate = beta-D-fructose 1,6-bisphosphate + phosphate + H(+) [RHEA:13613]
Step 3 of 4: 6-phosphofructokinase (EC 2.7.1.11). Genes: pfkA (SAMN05660657_01521, A0A1I6YZC3)
  beta-D-fructose 6-phosphate + ATP = beta-D-fructose 1,6-bisphosphate + ADP + H(+) [RHEA:16109]
Step 4 of 4: fructose-bisphosphate aldolase (EC 4.1.2.13). Genes: SAMN05660657_01896 (A0A1I6ZFS5)
  beta-D-fructose 1,6-bisphosphate = D-glyceraldehyde 3-phosphate + dihydroxyacetone phosphate [RHEA:14729]

Sub-pathway: D-glyceraldehyde 3-phosphate from glycerone phosphate
Step 1 of 1: triose-phosphate isomerase (EC 5.3.1.1). Genes: tpiA (SAMN05660657_05153, A0A1I7D1F7)
  D-glyceraldehyde 3-phosphate = dihydroxyacetone phosphate [RHEA:18585]

Sub-pathway: pyruvate from D-glyceraldehyde 3-phosphate
Step 2 of 5: phosphoglycerate kinase (EC 2.7.2.3). Genes: pgk (SAMN05660657_05152, A0A1I7D1D9)
  (2R)-3-phosphoglycerate + ATP = (2R)-3-phospho-glyceroyl phosphate + ADP [RHEA:14801]
Step 3 of 5: phosphoglycerate mutase (2,3-diphosphoglycerate-dependent) (EC 5.4.2.11); phosphoglycerate mutase (2,3-diphosphoglycerate-independent) (EC 5.4.2.12). Genes: gpmA (SAMN05660657_01004, A0A1I6Y8J6)
  (2R)-2-phosphoglycerate = (2R)-3-phosphoglycerate [RHEA:15901]
Step 4 of 5: phosphopyruvate hydratase (EC 4.2.1.11). Genes: eno (SAMN05660657_02461, A0A1I7A3K0)
  (2R)-2-phosphoglycerate = phosphoenolpyruvate + H2O [RHEA:10164]
Step 5 of 5: pyruvate kinase (EC 2.7.1.40). Genes: SAMN05660657_02713 (A0A1I7ADQ5)
  pyruvate + ATP = phosphoenolpyruvate + ADP + H(+) [RHEA:18157]

Pathway: glycolysis (carbohydrate degradation) in Geodermatophilus amargosae.
